Pathway: Starch and sucrose metabolism - Bombyx mori (domestic silkworm)
KEGG pathway bmor00500
Organism: Bombyx mori (domestic silkworm) (Eukaryotes > Animals > Insects > Lepidoptera)
The steps and any description are KEGG's general ones. This genome's genes are matched to them by orthology.
Class: Metabolism > Carbohydrate metabolism

## Glycogen biosynthesis, glucose-1P => glycogen/starch (module M00854, complete in this genome)
1. D-Glucose 1-phosphate => UDP-glucose. UTP + D-Glucose 1-phosphate <=> Diphosphate + UDP-glucose (R00289, EC 2.7.7.9). Catalysed by UTP--glucose-1-phosphate uridylyltransferase: UGP (101744836).
2. UDP-glucose => Amylose. UDP-glucose + Amylose <=> UDP + Amylose (R00292, EC 2.4.1.11). Catalysed by glycogen synthase: GlyS (101736417); glycogenin: 101741984.
3. From the substrate of step 1: D-Glucose 1-phosphate => ADP-glucose. Reaction R00948. No gene is listed for this step.
4. ADP-glucose => Amylose. Reaction R02421. No gene is listed for this step.
5. Amylose <=> Starch (R02110, EC 2.4.1.18). Catalysed by 1,4-alpha-glucan branching enzyme: AGBE (101739451).

## Glycogen degradation, glycogen => glucose-6P (module M00855, complete in this genome)
1. Starch => D-Glucose 1-phosphate. Starch + Orthophosphate <=> Amylose + D-Glucose 1-phosphate (R02111, EC 2.4.1.1). Catalysed by glycogen phosphorylase: Glyp (100144545); glycogen debranching enzyme: 101746747.
2. D-Glucose 1-phosphate <=> D-Glucose 6-phosphate (R08639, EC 5.4.2.2). Catalysed by phosphoglucomutase: Pgm1 (101743212).

## Further reactions
D-Glucose => D-Glucose 6-phosphate. ATP + D-Glucose <=> ADP + D-Glucose 6-phosphate (R00299, EC 2.7.1.1). Catalysed by hexokinase: 101744254, Hex-A (101745054), 119630683.
D-Glucose 6-phosphate => D-Glucose. D-Glucose 6-phosphate + H2O <=> D-Glucose + Orthophosphate (R00303, EC 3.1.3.9). Catalysed by glucose-6-phosphatase: G6P (101742080).
alpha,alpha-Trehalose => D-Glucose. alpha,alpha-Trehalose + H2O <=> 2 D-Glucose (R00010, EC 3.2.1.28). Catalysed by alpha,alpha-trehalase: Treh-2 (692454), 693027, 119628322.
D-Glucose 6-phosphate <=> D-Fructose 6-phosphate (R00771, EC 5.3.1.9). Catalysed by glucose-6-phosphate isomerase: Pgi (778462).
UDP-glucose + D-Glucose 6-phosphate => alpha,alpha'-Trehalose 6-phosphate. UDP-glucose + alpha-D-Glucose 6-phosphate <=> UDP + alpha,alpha'-Trehalose 6-phosphate (R02737, EC 2.4.1.15). Catalysed by trehalose 6-phosphate synthase/phosphatase: Tps1 (101741435).
alpha,alpha'-Trehalose 6-phosphate => alpha,alpha-Trehalose. alpha,alpha'-Trehalose 6-phosphate + H2O <=> alpha,alpha-Trehalose + Orthophosphate (R02778, EC 3.1.3.12). Catalysed by trehalose 6-phosphate synthase/phosphatase: Tps1.
Starch <=> Dextrin + Maltose (R02112, EC 3.2.1.1). Catalysed by alpha-amylase: 101736396, Amy (100379324), 110386457.
Maltose => D-Glucose. Maltose + H2O <=> 2 D-Glucose (R00028, EC 3.2.1.20). Catalysed by alpha-glucosidase: 101738762, 101738628, 101745623, 110385710; lysosomal alpha-glucosidase: 101736905, 101744138.
Maltodextrin => Maltose. Maltodextrin + H2O <=> Maltose (R11262, EC 3.2.1.1). Catalysed by alpha-amylase: 101736396, Amy, 110386457.
Sucrose => D-Glucose + D-Fructose. Sucrose + H2O <=> D-Fructose + D-Glucose (R00801, EC 3.2.1.20). Catalysed by alpha-glucosidase: 101738762, 101738628, 101745623, 110385710; lysosomal alpha-glucosidase: 101736905, 101744138.
D-Fructose => D-Fructose 6-phosphate. ATP + D-Fructose <=> ADP + D-Fructose 6-phosphate (R00760, EC 2.7.1.1). Catalysed by hexokinase: 101744254, Hex-A, 119630683.

## Other genes on the map
Pgm2a (101747131): phosphoglucomutase-2 [K15779; EC 5.4.2.2, 5.4.2.7]

## Modules complete in this genome
Glycogen degradation, glycogen => glucose-6P (M00855)
Glycogen biosynthesis, glucose-1P => glycogen/starch (M00854)
